Phenylalanine metabolism - Fusobacterium animalis 7_1
KEGG pathway fne00360
Organism: Fusobacterium animalis 7_1 (Prokaryotes > Bacteria > Fusobacteriota > Fusobacterium)
Projected from a reference pathway through KEGG orthologs, so not all of it need apply to this organism.
Class: Metabolism > Amino acid metabolism

Reactions:
  (3S)-3-Hydroxyadipyl-CoA => 3-Oxoadipyl-CoA. (3S)-3-Hydroxyadipyl-CoA + NAD+ <=> 3-Oxoadipyl-CoA + NADH + H+ (R06941, EC 1.1.1.157). Catalysed by 3-hydroxybutyryl-CoA dehydrogenase: FSDG_00445.
  Phenylpyruvate <=> L-Phenylalanine. L-Phenylalanine + 2-Oxoglutarate <=> Phenylpyruvate + L-Glutamate (R00694, EC 2.6.1.1). Catalysed by aspartate aminotransferase: FSDG_00613.
